Organism: Priestia aryabhattai. Proteins placed by automatic annotation (unreviewed entries).

Member: UDP-N-acetylglucosamine diphosphorylase (EC 2.7.7.23); glucosamine-1-phosphate N-acetyltransferase (EC 2.3.1.157). Genes: glmU (HNP21_005976, A0A7W3NGZ2)
  N-acetyl-alpha-D-glucosamine 1-phosphate + UTP + H(+) = UDP-N-acetyl-alpha-D-glucosamine + diphosphate [RHEA:13509]
  alpha-D-glucosamine 1-phosphate + acetyl-CoA = N-acetyl-alpha-D-glucosamine 1-phosphate + CoA + H(+) [RHEA:13725]

Pathway: LPS lipid A biosynthesis (bacterial outer membrane biogenesis) in Priestia aryabhattai.
